Organism: Medicago truncatula
Source: MapMan bin assignment (PLAZA 5.0)

Factor (1):
Medtr8g009530

MapMan bin: Vesicle trafficking > post-Golgi trafficking > vesicle tethering > RAB-GTPase guanyl-nucleotide exchange
Identifier: 22.3.4.3
Parent bin: Vesicle trafficking > post-Golgi trafficking > vesicle tethering
Child terms with annotated genes: Vesicle trafficking > post-Golgi trafficking > vesicle tethering > RAB-GTPase guanyl-nucleotide exchange > RAB-H1 GTPase nucleotide exchange factor (LOT) (1)
